Organism: Lotus japonicus
Source: MapMan bin assignment (MapMan store resource 543)

Genes assigned to this bin (2):
- lotjagi4g1v0279400
- lotjagi5g1v0050700

MapMan bin: Lipid metabolism > galactolipid and sulfolipid biosynthesis > monogalactosyldiacylglycerol synthase (MGD)
Identifier: 5.3.2
Parent bin: Lipid metabolism > galactolipid and sulfolipid biosynthesis
